Organism: Natrialba asiatica DSM 12278. Proteins placed by automatic annotation (unreviewed entries).

Member: coenzyme F420-1:gamma-L-glutamate ligase (EC 6.3.2.34); coenzyme F420-0:L-glutamate ligase (EC 6.3.2.31). Genes: cofE (C481_03642, M0B1Q6)
  oxidized coenzyme F420-1 + GTP + L-glutamate = oxidized coenzyme F420-2 + GDP + phosphate + H(+) [RHEA:30523]
  oxidized coenzyme F420-0 + GTP + L-glutamate = oxidized coenzyme F420-1 + GDP + phosphate + H(+) [RHEA:30555]
Member: 2-phospho-L-lactate guanylyltransferase (EC 2.7.7.68). Genes: cofC (C481_15210, M0ALJ1)
  (2S)-2-phospholactate + GTP + H(+) = (2S)-lactyl-2-diphospho-5'-guanosine + diphosphate [RHEA:63424]
Member: 2-phospho-L-lactate transferase (EC 2.7.8.28). Genes: cofD (C481_08026, M0AYV9)
  (2S)-lactyl-2-diphospho-5'-guanosine + 7,8-didemethyl-8-hydroxy-5-deazariboflavin = oxidized coenzyme F420-0 + GMP + H(+) [RHEA:63444]

Pathway: coenzyme F420 biosynthesis (cofactor biosynthesis) in Natrialba asiatica DSM 12278.
